Organism: [Clostridium] clostridioforme 90A6. Proteins placed by automatic annotation (unreviewed entries).

Member: phosphate propanoyltransferase (EC 2.3.1.222). Genes: HMPREF1083_00108 (R0DLK6)
  propanoyl-CoA + phosphate = propanoyl phosphate + CoA [RHEA:28046]

Pathway: 1,2-propanediol degradation (polyol metabolism) in [Clostridium] clostridioforme 90A6.
